FMN biosynthesis in Polynucleobacter antarcticus

Class: Cofactor biosynthesis. Proteins placed by automatic annotation (unreviewed entries).

Sub-pathway: FMN from riboflavin (ATP route)
Step 1 of 1: riboflavin kinase (EC 2.7.1.26); FAD synthase (EC 2.7.7.2). Genes: DCO16_09425 (A0A6M9PSE5)
  riboflavin + ATP = FMN + ADP + H(+) [RHEA:14357]
  FMN + ATP + H(+) = FAD + diphosphate [RHEA:17237]
